A KEGG organism pathway
Organism: Secundilactobacillus malefermentans (Prokaryotes > Bacteria > Bacilli > Secundilactobacillus)
Genes are placed on KEGG's reference pathway by orthology. The organism may not use every step.
Only part of this genome's gene assignments is listed here.

Genes:
ligA (FGL90_01590): NAD-dependent DNA ligase LigA [K01972; EC 6.5.1.2]
dnaB (FGL90_04645): replicative DNA helicase [K02314; EC 5.6.2.3]
FGL90_09080: DNA primase [K02316; EC 2.7.7.101]
polA (FGL90_00265): DNA polymerase I [K02335; EC 2.7.7.7]
dnaE (FGL90_09115): DNA polymerase III subunit alpha [K02337; EC 2.7.7.7]
dnaN (FGL90_04695): DNA polymerase III subunit beta [K02338; EC 2.7.7.7]
holA (FGL90_00710): DNA polymerase III subunit delta [K02340; EC 2.7.7.7]
holB (FGL90_07420): DNA polymerase III subunit delta' [K02341; EC 2.7.7.7]
FGL90_07735: exonuclease [K02342; EC 2.7.7.7]
dnaX (FGL90_07390): DNA polymerase III subunit gamma\/tau [K02343; EC 2.7.7.7]
ssb (FGL90_04665): single-strand DNA-binding protein [K03111]
FGL90_02930: ribonuclease [K03469; EC 3.1.26.4]
FGL90_09470: ribonuclease HI family protein [K03469; EC 3.1.26.4]
FGL90_09280: ribonuclease HII [K03470; EC 3.1.26.4]
FGL90_08875: PolC-type DNA polymerase III [K03763; EC 2.7.7.7]

The pathway described above: DNA replication - Secundilactobacillus malefermentans
KEGG pathway lmae03030
Class: Genetic Information Processing > Replication and repair

A complex network of interacting proteins and enzymes is required for DNA replication. Generally, DNA replication follows a multistep enzymatic pathway. At the DNA replication fork, a DNA helicase (DnaB or MCM complex) precedes the DNA synthetic machinery and unwinds the duplex parental DNA in cooperation with the SSB or RPA. On the leading strand, replication occurs continuously in a 5 to 3 direction, whereas on the lagging strand, DNA replication occurs discontinuously by synthesis and joining of short Okazaki fragments. In prokaryotes, the leading strand replication apparatus consists of a DNA polymerase (pol III core), a sliding clamp (beta), and a clamp loader (gamma delta complex). The DNA primase (DnaG) is needed to form RNA primers. Normally, during replication of the lagging-strand DNA template, an RNA primer is removed either by an RNase H or by the 5 to 3 exonuclease activity of DNA pol I, and the DNA ligase joins the Okazaki fragments. In eukaryotes, three DNA polymerases (alpha, delta, and epsilon) have been identified. DNA primase forms a permanent complex with DNA polymerase alpha. PCNA and RFC function as a clamp and a clamp loader. FEN 1 and RNase H1 remove the RNA from the Okazaki fragments and DNA ligase I joins the DNA.
